LPS lipid A biosynthesis in Lujinxingia litoralis

Class: Bacterial outer membrane biogenesis. Proteins placed by automatic annotation (unreviewed entries).

Member: glucosamine-1-phosphate N-acetyltransferase (EC 2.3.1.157); UDP-N-acetylglucosamine diphosphorylase (EC 2.7.7.23). Genes: glmU (DL240_07235, A0A328C802)
  alpha-D-glucosamine 1-phosphate + acetyl-CoA = N-acetyl-alpha-D-glucosamine 1-phosphate + CoA + H(+) [RHEA:13725]
  N-acetyl-alpha-D-glucosamine 1-phosphate + UTP + H(+) = UDP-N-acetyl-alpha-D-glucosamine + diphosphate [RHEA:13509]
